Organism: Pisum sativum
Source: MapMan bin assignment (PLAZA 5.0)

Genes assigned to this bin (1):
- Psat7g150960

MapMan bin: Photosynthesis > photophosphorylation > chlororespiration > NADH dehydrogenase-like (NDH) complex > membrane subcomplex M > component NdhA
Identifier: 1.1.8.1.1.1
Parent bin: Photosynthesis > photophosphorylation > chlororespiration > NADH dehydrogenase-like (NDH) complex > membrane subcomplex M
